L-lysine biosynthesis via DAP pathway in Rotaria magnacalcarata

Class: Amino-acid biosynthesis. Proteins placed by automatic annotation (unreviewed entries).

Sub-pathway: DL-2,6-diaminopimelate from LL-2,6-diaminopimelate
Step 1 of 1: diaminopimelate epimerase (EC 5.1.1.7). Genes: OVN521_LOCUS3960 (A0A816LWV8)
  (2S,6S)-2,6-diaminopimelate = meso-2,6-diaminopimelate [RHEA:15393]
